L-threonine biosynthesis in Haloarcula hispanica N601

Class: Amino-acid biosynthesis. Proteins placed by automatic annotation (unreviewed entries).

Sub-pathway: L-threonine from L-aspartate
Step 1 of 5: aspartate kinase (EC 2.7.2.4). Genes: HISP_15635 (V5TPU4)
  L-aspartate + ATP = 4-phospho-L-aspartate + ADP [RHEA:23776]
Step 4 of 5: homoserine kinase (EC 2.7.1.39). Genes: thrB (HISP_03035, V5TIT2)
  L-homoserine + ATP = O-phospho-L-homoserine + ADP + H(+) [RHEA:13985]
Step 5 of 5: threonine synthase (EC 4.2.3.1). Genes: HISP_19660 (V5TSN8)
  O-phospho-L-homoserine + H2O = L-threonine + phosphate [RHEA:10840]

Not placed at a step:
Other members. Genes: HISP_14450 (V5TQD5), HISP_15655 (V5TRV6)
